Pathway: Fc epsilon RI signaling pathway - Bubalus kerabau (carabao)
KEGG pathway bke04664
Organism: Bubalus kerabau (carabao) (Eukaryotes > Animals > Mammals > Artiodactyla)
Projected from a reference pathway through KEGG orthologs, so not all of it need apply to this organism.
Only part of this genome's gene assignments is listed here.
Class: Organismal Systems > Immune system

Interactions and regulation (reference wiring, genes placed by orthology):
  INPP5D inhibits Phosphatidylinositol-3,4,5-trisphosphate.
  Phosphatidylinositol-3,4,5-trisphosphate binds PLCG1/PLCG2.
  PLCG1/PLCG2 activates D-myo-Inositol 1,4,5-trisphosphate.
  LYN activates FCER1G, BTK and SYK by phosphorylation.
  LYN inhibits FYN.
  BTK activates PLCG1/PLCG2 by phosphorylation.
  FYN activates GAB2 by phosphorylation.
  GAB2 activates PIK3CA group (PIK3CA, PIK3CB, PIK3CD, PIK3R2, PIK3R1, PIK3R3).
  PIK3CA group activates PDPK1 and RAC1/RAC2.
  PDPK1 activates AKT2/AKT1/AKT3.
  RAC1/RAC2 activates MAP2K4/MAP2K7 and MAP2K3/MAP2K6.
  MAP2K3/MAP2K6 activates MAPK12 group (MAPK12, MAPK11, MAPK14, MAPK13).
  MAP2K4/MAP2K7 activates MAPK8/MAPK9/MAPK10.
  SYK activates PLCG1/PLCG2, PIK3CA group, VAV2/VAV1/VAV3 and LAT by phosphorylation.
  SYK activates GAB2.
  SYK binds FCER1G.
  VAV2/VAV1/VAV3 activates RAC1/RAC2.
  LAT activates GRB2.
  GRB2 activates SOS2/SOS1.
  SOS2/SOS1 activates HRAS/KRAS/NRAS.
  HRAS/KRAS/NRAS activates RAF1.
  RAF1 activates MAP2K1/MAP2K2.
  MAP2K1/MAP2K2 activates MAPK1/MAPK3 by phosphorylation.
  MAPK1/MAPK3 activates PLA2G4B group (PLA2G4B, PLA2G4F, PLA2G4E, PLA2G4D, PLA2G4A).
  PLA2G4B group activates Arachidonate.

Genes:
  ALOX5 (129621915): arachidonate 5-lipoxygenase [K00461; EC 1.13.11.34]
  PIK3CA (129643848): phosphatidylinositol-4,5-bisphosphate 3-kinase catalytic subunit alpha/beta/delta [K00922; EC 2.7.1.153]
  PIK3CB (129644127): phosphatidylinositol-4,5-bisphosphate 3-kinase catalytic subunit alpha/beta/delta [K00922; EC 2.7.1.153]
  PIK3CD (129653077): phosphatidylinositol-4,5-bisphosphate 3-kinase catalytic subunit alpha/beta/delta [K00922; EC 2.7.1.153]
  PLCG1 (129625944): phosphatidylinositol phospholipase C, gamma-1 [K01116; EC 3.1.4.11]
  PIK3R2 (129623668): phosphoinositide-3-kinase regulatory subunit alpha/beta/delta [K02649]
  PIK3R1 (129633234): phosphoinositide-3-kinase regulatory subunit alpha/beta/delta [K02649]
  PIK3R3 (129655509): phosphoinositide-3-kinase regulatory subunit alpha/beta/delta [K02649]
  PRKCA (129648527): classical protein kinase C alpha type [K02677; EC 2.7.11.13]
  HRAS (129652171): GTPase HRas [K02833]
  INPP5D (129655732): phosphatidylinositol-3,4,5-trisphosphate 5-phosphatase 1 [K03084; EC 3.1.3.86]
  SOS2 (129621308): son of sevenless [K03099]
  SOS1 (129622942): son of sevenless [K03099]
  TNF (129647542): tumor necrosis factor superfamily, member 2 [K03156]
  GRB2 (129648635): growth factor receptor-bound protein 2 [K04364]
  RAF1 (129634939): RAF proto-oncogene serine/threonine-protein kinase [K04366; EC 2.7.11.1]
  MAP2K1 (129620923): mitogen-activated protein kinase kinase 1 [K04368; EC 2.7.12.2]
  MAP2K2 (129627606): mitogen-activated protein kinase kinase 2 [K04369; EC 2.7.12.2]
  MAPK1 (129629641): mitogen-activated protein kinase 1/3 [K04371; EC 2.7.11.24]
  MAPK3 (129637806): mitogen-activated protein kinase 1/3 [K04371; EC 2.7.11.24]
  RAC1 (129638016): Ras-related C3 botulinum toxin substrate 1 [K04392]
  MAP2K4 (129649259): mitogen-activated protein kinase kinase 4 [K04430; EC 2.7.12.2]
  MAP2K7 (129626534): mitogen-activated protein kinase kinase 7 [K04431; EC 2.7.12.2]
  MAP2K3 (129649166): mitogen-activated protein kinase kinase 3 [K04432; EC 2.7.12.2]
  MAP2K6 (129648559): mitogen-activated protein kinase kinase 6 [K04433; EC 2.7.12.2]
  MAPK8 (129621619): mitogen-activated protein kinase 8/9/10 (c-Jun N-terminal kinase) [K04440; EC 2.7.11.24]
  MAPK9 (129622338): mitogen-activated protein kinase 8/9/10 (c-Jun N-terminal kinase) [K04440; EC 2.7.11.24]
  MAPK10 (129658072): mitogen-activated protein kinase 8/9/10 (c-Jun N-terminal kinase) [K04440; EC 2.7.11.24]
  MAPK12 (129636274): p38 MAP kinase [K04441; EC 2.7.11.24]
  MAPK11 (129636337): p38 MAP kinase [K04441; EC 2.7.11.24]
  MAPK14 (129645985): p38 MAP kinase [K04441; EC 2.7.11.24]
  MAPK13 (129645986): p38 MAP kinase [K04441; EC 2.7.11.24]
  AKT2 (129630832): RAC serine/threonine-protein kinase [K04456; EC 2.7.11.1]
  AKT1 (129633877): RAC serine/threonine-protein kinase [K04456; EC 2.7.11.1]
  AKT3 (129652971): RAC serine/threonine-protein kinase [K04456; EC 2.7.11.1]
  129642101: interleukin 3 [K04736]
  CSF2 (129642099): granulocyte-macrophage colony-stimulating factor [K05427]
  IL5 (129642097): interleukin 5 [K05428]
  IL4 (129642095): interleukin 4 [K05430]
  IL13 (129642096): interleukin 13 [K05435]
  FYN (129619798): tyrosine-protein kinase Fyn [K05703; EC 2.7.10.2]
  VAV2 (129623736): guanine nucleotide exchange factor VAV [K05730]
  VAV1 (129626742): guanine nucleotide exchange factor VAV [K05730]
  VAV3 (129655034): guanine nucleotide exchange factor VAV [K05730]
  LYN (129626690): tyrosine-protein kinase Lyn [K05854; EC 2.7.10.2]
  SYK (129650528): spleen tyrosine kinase [K05855; EC 2.7.10.2]
  PLCG2 (129630901): phosphatidylinositol phospholipase C, gamma-2 [K05859; EC 3.1.4.11]
  PDPK1 (129638028): 3-phosphoinositide dependent protein kinase-1 [K06276; EC 2.7.11.1]
  LAT (129637562): linker for activation of T cells family member 1 [K07362]
  BTK (129639810): Bruton agammaglobulinemia tyrosine kinase [K07370; EC 2.7.10.2]
  KRAS (129646279): GTPase KRas [K07827]
  NRAS (129654901): GTPase NRas [K07828]
  RAC2 (129647002): Ras-related C3 botulinum toxin substrate 2 [K07860]
  FCER1G (129656624): high affinity immunoglobulin epsilon receptor subunit gamma [K07983]
  FCER1A (129655948): high affinity immunoglobulin epsilon receptor subunit alpha [K08089]
  GAB2 (129652627): GRB2-associated-binding protein 2 [K08091]
  PLA2G4B (129621260): cytosolic phospholipase A2 [K16342; EC 3.1.1.4]
  PLA2G4F (129621265): cytosolic phospholipase A2 [K16342; EC 3.1.1.4]
  PLA2G4E (129622092): cytosolic phospholipase A2 [K16342; EC 3.1.1.4]
  PLA2G4D (129622093): cytosolic phospholipase A2 [K16342; EC 3.1.1.4]
  PLA2G4A (129653375): cytosolic phospholipase A2 [K16342; EC 3.1.1.4]
